A KEGG organism pathway
Organism: Rhodoferax ferrireducens (Prokaryotes > Bacteria > Betaproteobacteria > Rhodoferax)
Projected from a reference pathway through KEGG orthologs, so not all of it need apply to this organism.

Interactions and regulation (reference wiring, genes placed by orthology):
  Key: -> activation, -| inhibition, => induced expression, =| repressed expression, --- binding, -+- dissociation, ..> indirect effect, -/- lost interaction, ... state change.
  Sulfate/Thiosulfate is linked to the complex of Rfer_1759 [cysA] + Rfer_1760 [cysW] + Rfer_1761 [cysU] + Rfer_1762 [cysP] (relation type not given)
  Orthophosphate is linked to the complex of Rfer_0580 [pstB] + Rfer_0581 [pstA] + Rfer_0582 [pstC] + Rfer_0583 [pstS] (relation type not given)
  Tungstate is linked to the complex of Rfer_2868 [tupC] + Rfer_2869 [tupB] + Rfer_2867 [tupA] (relation type not given)
  Nitrate/Nitrite/Cyanate is linked to the complex of Rfer_2556 [nrtC]/Rfer_3740 [nrtC] + Rfer_3741 [nrtB]/Rfer_2555 [nrtB] + Rfer_3742 [nrtA]/Rfer_2554 [nrtA] (relation type not given)
  Orthophosphoric monoester is linked to the complex of Rfer_0185 [phnC]/Rfer_1616 [phnC] + Rfer_1617 [phnE]/Rfer_1618 [phnE]/Rfer_0183 [phnE] + Rfer_0184 [phnD]/Rfer_1615 [phnD] (relation type not given)
  Alkanesulfonate is linked to the complex of Rfer_1775 [ssuB]/Rfer_2747 [ssuB]/Rfer_3115 [ssuB] + Rfer_1776 [ssuC]/Rfer_3114 [ssuC]/Rfer_2746 [ssuC] + Rfer_1779 [ssuA] group (Rfer_1779 [ssuA], Rfer_1778 [ssuA], Rfer_3116 [ssuA], Rfer_1460 [ssuA], Rfer_2748 [ssuA], Rfer_3118 [ssuA]) (relation type not given)
  Lipo-oligosaccharide is linked to the complex of Rfer_3558 [nodI] + Rfer_3557 [nodJ] (relation type not given)
  Spermidine/Putrescine is linked to the complex of Rfer_3223 [potA] + Rfer_3224 [potB] + Rfer_3225 [potC] + Rfer_3222 [potD] (relation type not given)
  Thiamine is linked to the complex of Rfer_3244 [thiQ] + Rfer_3245 [thiP] + Rfer_3246 [thiB] (relation type not given)
  Fe3+ is linked to the complex of Rfer_1595 [afuC] + Rfer_1594 [afuB] + Rfer_2758 [afuA] (relation type not given)
  Molybdate is linked to the complex of Rfer_2860 [modC] + Rfer_2859 [modB] + Rfer_0340 [modA]/Rfer_2858 [modA] (relation type not given)
  L-Amino acid is linked to the complex of Rfer_2327 [aapP] + Rfer_2326 [aapM] + Rfer_2325 [aapQ] + Rfer_2324 [aapJ] (relation type not given)
  Lipoprotein is linked to the complex of Rfer_3231 [lolD] + Rfer_3232 [lolC_E_F] (relation type not given)
  Putrescine is linked to the complex of Rfer_0355 [potI] + Rfer_0353 [potG] + Rfer_0352 [potF] + Rfer_0354 [potH] (relation type not given)
  L-Arginine/L-Ornithine is linked to the complex of Rfer_1521 [aotP] + Rfer_1524 [aotQ] + Rfer_1523 [aotM] + Rfer_1525 [aotJ] (relation type not given)
  Lipopolysaccharide is linked to the complex of Rfer_0777 [lptB] + Rfer_2114 [lptG] + Rfer_2115 [lptF] (relation type not given)
  Heme is linked to the complex of Rfer_0045 [ccmA] + Rfer_0044 [ccmB] + Rfer_0043 [ccmC] (relation type not given)
  Maltose/Maltodextrin is linked to Rfer_1103 [malK] group (Rfer_1103 [malK], Rfer_0955 [msmX], Rfer_1094 [msmX], Rfer_1107 [msmX]) (relation type not given)
  Betaine/Choline/L-Proline is linked to the complex of Rfer_1856 [opuA] + Rfer_1855 [opuBD]/Rfer_1857 [opuBD] + Rfer_1854 [opuC] (relation type not given)
  Galactose oligosaccharide/Cyclomaltodextrin/Maltodextrin is linked to Rfer_1103 [malK] group (relation type not given)
  L-Valine/L-Leucine/L-Isoleucine is linked to the complex of Rfer_1076 [livF] group (Rfer_1076 [livF], Rfer_0210 [livF], Rfer_0266 [livF], Rfer_0292 [livF], Rfer_2387 [livF], Rfer_3169 [livF], Rfer_4066 [livF], Rfer_1002 [livF], Rfer_1835 [livF], Rfer_3502 [livF], Rfer_3537 [livF], Rfer_2585 [livF]) + Rfer_0267 [livG] group (Rfer_0267 [livG], Rfer_1836 [livG], Rfer_1075 [livG], Rfer_0211 [livG], Rfer_0291 [livG], Rfer_2388 [livG], Rfer_3170 [livG], Rfer_2586 [livG], Rfer_1001 [livG], Rfer_3501 [livG], Rfer_3541 [livG], Rfer_4062 [livG], Rfer_1015 [livG]) + Rfer_0212 [livM] group (Rfer_0212 [livM], Rfer_0267 [livG], Rfer_0290 [livM], Rfer_2389 [livM], Rfer_3171 [livM], Rfer_4064 [livM], Rfer_1004 [livM], Rfer_1079 [livM], Rfer_1836 [livG], Rfer_3500 [livM], Rfer_3539 [livM], Rfer_2587 [livM], Rfer_1014 [livM]) + Rfer_1078 [livH] group (Rfer_1078 [livH], Rfer_0213 [livH], Rfer_0268 [livH], Rfer_0289 [livH], Rfer_2390 [livH], Rfer_3172 [livH], Rfer_2588 [livH], Rfer_4063 [livH], Rfer_1003 [livH], Rfer_1837 [livH], Rfer_3499 [livH], Rfer_3540 [livH], Rfer_1013 [livH]) + Rfer_1077 [livK] group (Rfer_1077 [livK], Rfer_0214 [livK], Rfer_0269 [livK], Rfer_0288 [livK], Rfer_1487 [livK], Rfer_2119 [livK], Rfer_2392 [livK], Rfer_4065 [livK], Rfer_3230 [livK], Rfer_2391 [livK], Rfer_1838 [livK], Rfer_3504 [livK], Rfer_3538 [livK], Rfer_1012 [livK], Rfer_0371 [livK], Rfer_2589 [livK], Rfer_2810 [livK], Rfer_1005 [livK]) (relation type not given)
  Melibiose/Raffinose/Isomaltotriose is linked to Rfer_0955 [msmX]/Rfer_1094 [msmX]/Rfer_1107 [msmX] (relation type not given)
  Mannitol/D-Sorbitol is linked to Rfer_1103 [malK] group (relation type not given)
  D-Methionine is linked to the complex of Rfer_1772 [metN] + Rfer_1771 [metI] + Rfer_1770 [metQ] (relation type not given)
  Urea is linked to the complex of Rfer_3377 [urtE] + Rfer_3378 [urtD] + Rfer_3379 [urtC] + Rfer_3380 [urtB] + Rfer_3381 [urtA] (relation type not given)
  Sucrose/Maltose/alpha,alpha-Trehalose is linked to Rfer_0955 [msmX]/Rfer_1094 [msmX]/Rfer_1107 [msmX] (relation type not given)
  Dipeptide/Heme/5-Aminolevulinate is linked to the complex of Rfer_1950 [dppF] + Rfer_1951 [dppD] + Rfer_1952 [dppC] + Rfer_1953 [dppB] + Rfer_1949 [dppA] (relation type not given)
  alpha,alpha-Trehalose/Maltose is linked to Rfer_1103 [malK] (relation type not given)
  Glutathione is linked to the complex of Rfer_3102 [gsiA] + Rfer_3105 [gsiD] + Rfer_3104 [gsiC] + Rfer_3103 [gsiB] (relation type not given)
  Cellobiose is linked to the complex of Rfer_0955 [msmX]/Rfer_1094 [msmX]/Rfer_1107 [msmX] + Rfer_1101 [cebG] + Rfer_1100 [cebF] + Rfer_1099 [cebE] (relation type not given)
  alpha-1,5-L-Arabinobiose/alpha-1,5-L-Arabinotriose/alpha-1,5-L-Arabinotetraose is linked to Rfer_0955 [msmX]/Rfer_1094 [msmX]/Rfer_1107 [msmX] (relation type not given)
  Chitobiose is linked to Rfer_0955 [msmX]/Rfer_1094 [msmX]/Rfer_1107 [msmX] (relation type not given)
  Phospholipid is linked to the complex of Rfer_2935 [mlaF]/Rfer_3916 [mlaF] + Rfer_2936 [mlaE]/Rfer_3917 [mlaE]/Rfer_1224 [mlaE] + Rfer_2063 [mlaC] group (Rfer_2063 [mlaC], Rfer_2939 [mlaC], Rfer_0810 [mlaC], Rfer_3630 [mlaC]) + Rfer_2937 [mlaD]/Rfer_3915 [mlaD]/Rfer_1223 [mlaD] + Rfer_2940 [mlaB] (relation type not given)
  D-Glucose/D-Mannose is linked to the complex of Rfer_0955 [msmX]/Rfer_1094 [msmX]/Rfer_1107 [msmX] + Rfer_1108 [gtsC]/Rfer_1095 [gtsC] + Rfer_1109 [gtsB]/Rfer_1096 [gtsB] + Rfer_1097 [gtsA]/Rfer_1110 [gtsA] (relation type not given)
  Adenosine/Inosine/Uridine is linked to the complex of Rfer_3163 [bmpA]/Rfer_3296 [bmpA] + Rfer_3164 [nupC] + Rfer_3166 [nupA] + Rfer_3165 [nupB] (relation type not given)
  AI-2/D-Ribose/D-Xylose is linked to the complex of Rfer_3129 [rbsA]/Rfer_0124 [rbsA]/Rfer_0437 [rbsA] + Rfer_3130 [rbsC]/Rfer_0123 [rbsC]/Rfer_0439 [rbsC] + Rfer_0438 [rbsB]/Rfer_3131 [rbsB] (relation type not given)
  D-Fructose is linked to the complex of Rfer_1901 [frcA] + Rfer_1902 [frcC] + Rfer_1903 [frcB] (relation type not given)
  sn-Glycerol 3-phosphate is linked to the complex of Rfer_1284 [ugpC] + Rfer_1285 [ugpE] + Rfer_1286 [ugpA] + Rfer_1287 [ugpB] (relation type not given)
  Glycerol is linked to the complex of Rfer_3676 [glpS] + Rfer_3673 [glpQ] + Rfer_3674 [glpP] + Rfer_3671 [glpV] + Rfer_3675 [glpT] (relation type not given)

Genes:
  Rfer_1762: Thiosulphate-binding protein [K02048]
  Rfer_1781: Thiosulphate-binding protein [K23163]
  Rfer_1761: Sulfate ABC transporter, permease protein CysT [K02046]
  Rfer_1760: Sulfate ABC transporter, permease protein CysW [K02047]
  Rfer_1759: Sulphate transport system permease protein 1 [K02045; EC 7.3.2.3]
  Rfer_2867: putative exported protein [K05772]
  Rfer_2869: binding-protein-dependent transport systems inner membrane component [K05773]
  Rfer_2868: ABC transporter related [K06857; EC 7.3.2.6]
  Rfer_3742: Twin-arginine translocation pathway signal [K15576]
  Rfer_2554: twin-arginine translocation pathway signal [K15576]
  Rfer_3741: nitrate transport permease [K15577]
  Rfer_2555: nitrate transport permease [K15577]
  Rfer_2556: nitrate transport ATP-binding subunits C and D [K15578; EC 7.3.2.4]
  Rfer_3740: ABC transporter related [K15578; EC 7.3.2.4]
  Rfer_1779: ABC transporter, substrate-binding protein, aliphatic sulphonates [K15553]
  Rfer_1778: ABC transporter, substrate-binding protein, aliphatic sulphonates [K15553]
  Rfer_3116: ABC transporter, substrate-binding protein [K15553]
  Rfer_1460: Twin-arginine translocation pathway signal [K15553]
  Rfer_2748: extracellular solute-binding protein, family 3 [K15553]
  Rfer_3118: ABC transporter, substrate-binding protein [K15553]
  Rfer_1776: binding-protein-dependent transport systems inner membrane component [K15554]
  Rfer_3114: binding-protein-dependent transport systems inner membrane component [K15554]
  Rfer_2746: binding-protein-dependent transport systems inner membrane component [K15554]
  Rfer_1775: ABC transporter related [K15555; EC 7.6.2.14]
  Rfer_2747: ABC transporter related [K15555; EC 7.6.2.14]
  Rfer_3115: ABC transporter related [K15555; EC 7.6.2.14]
  Rfer_0340: putative ABC transporter, periplasmic molybdate binding protein [K02020]
  Rfer_2858: molybdenum ABC transporter, periplasmic molybdate-binding protein [K02020]
  Rfer_2859: Molybdate ABC transporter, permease protein [K02018]
  Rfer_2860: Molybdate ABC transporter, ATP-binding protein [K02017; EC 7.3.2.5]
  Rfer_2758: extracellular solute-binding protein, family 1 [K02012]
  Rfer_1594: binding-protein-dependent transport systems inner membrane component [K02011]
  Rfer_1595: ABC transporter related [K02010; EC 7.2.2.7]
  Rfer_3246: ABC transporter periplasmic binding protein, thiB subfamily [K02064]
  Rfer_3245: binding-protein-dependent transport systems inner membrane component [K02063]
  Rfer_3244: ABC transporter related [K02062; EC 7.6.2.15]
  Rfer_3222: extracellular solute-binding protein, family 1 [K11069]
  Rfer_3225: binding-protein-dependent transport systems inner membrane component [K11070]
  Rfer_3224: binding-protein-dependent transport systems inner membrane component [K11071]
  Rfer_3223: ABC transporter related [K11072; EC 7.6.2.11]
  Rfer_0352: extracellular solute-binding protein, family 1 [K11073]
  Rfer_0355: binding-protein-dependent transport systems inner membrane component [K11074]
  Rfer_0354: binding-protein-dependent transport systems inner membrane component [K11075]
  Rfer_0353: spermidine/putrescine ABC transporter ATP-binding subunit [K11076; EC 7.6.2.16]
  Rfer_1854: Substrate-binding region of ABC-type glycine betaine transport system [K05845]
  Rfer_1855: binding-protein-dependent transport systems inner membrane component [K05846]
  Rfer_1857: binding-protein-dependent transport systems inner membrane component [K05846]
  Rfer_1856: ABC transporter related [K05847; EC 7.6.2.9]
  Rfer_1103: ABC transporter related [K10111; EC 7.5.2.-]
  Rfer_0955: ABC transporter related [K10112; EC 7.5.2.-]
  Rfer_1094: ABC transporter related [K10112; EC 7.5.2.-]
  Rfer_1107: ABC transporter related [K10112; EC 7.5.2.-]
  Rfer_1099: extracellular solute-binding protein, family 1 [K10240]
  Rfer_1100: binding-protein-dependent transport systems inner membrane component [K10241]
  Rfer_1101: binding-protein-dependent transport systems inner membrane component [K10242]
  Rfer_2063: toluene tolerance [K07323]
  Rfer_2939: toluene tolerance [K07323]
  Rfer_0810: toluene tolerance [K07323]
  Rfer_3630: toluene tolerance [K07323]
  Rfer_2937: Mammalian cell entry related [K02067]
  Rfer_3915: Mammalian cell entry related [K02067]
  Rfer_1223: ABC-type transport system periplasmic component [K02067]
  Rfer_2936: protein of unknown function DUF140 [K02066]
  Rfer_3917: protein of unknown function DUF140 [K02066]
  Rfer_1224: ABC-type transport system ipermease component [K02066]
  Rfer_2940: sulfate transporter/antisigma-factor antagonist STAS [K07122]
  Rfer_2935: ABC transporter related [K02065]
  Rfer_3916: ABC transporter related [K02065]
  Rfer_3163: basic membrane lipoprotein [K07335]
  Rfer_3296: basic membrane lipoprotein [K07335]
  Rfer_3165: inner-membrane translocator [K23535]
  Rfer_3164: inner-membrane translocator [K23536]
  Rfer_3166: ABC transporter related [K23537]
  Rfer_1097: extracellular solute-binding protein, family 1 [K17315]
  Rfer_1110: extracellular solute-binding protein, family 1 [K17315]
  Rfer_1109: binding-protein-dependent transport systems inner membrane component [K17316]
  Rfer_1096: binding-protein-dependent transport systems inner membrane component [K17316]
  Rfer_1108: binding-protein-dependent transport systems inner membrane component [K17317]
  Rfer_1095: binding-protein-dependent transport systems inner membrane component [K17317]
  Rfer_0438: periplasmic binding protein/LacI transcriptional regulator [K10439]
  Rfer_3131: periplasmic binding protein/LacI transcriptional regulator [K10439]
  Rfer_3130: inner-membrane translocator [K10440]
  Rfer_0123: inner-membrane translocator [K10440]
  Rfer_0439: inner-membrane translocator [K10440]
  Rfer_3129: ABC transporter related [K10441; EC 7.5.2.7]
  Rfer_0124: ABC transporter related [K10441; EC 7.5.2.7]
  Rfer_0437: ABC transporter related [K10441; EC 7.5.2.7]
  Rfer_1903: periplasmic binding protein/LacI transcriptional regulator [K10552]
  Rfer_1902: inner-membrane translocator [K10553]
  Rfer_1901: ABC transporter related [K10554]
  Rfer_3671: extracellular solute-binding protein, family 1 [K17321]
  Rfer_3674: binding-protein-dependent transport systems inner membrane component [K17322]
  Rfer_3673: binding-protein-dependent transport systems inner membrane component [K17323]
  Rfer_3676: ABC transporter related [K17324]
  Rfer_3675: ABC transporter related [K17325]
  Rfer_1287: extracellular solute-binding protein, family 1 [K05813]
  Rfer_1286: binding-protein-dependent transport systems inner membrane component [K05814]
  Rfer_1285: Twin-arginine translocation pathway signal [K05815]
  Rfer_1284: ABC transporter related [K05816; EC 7.6.2.10]
  Rfer_0583: Periplasmic phosphate binding protein [K02040]
  Rfer_0582: Phosphate ABC transporter, permease protein PstC [K02037]
  Rfer_0581: Phosphate transport system permease protein 2 [K02038]
  Rfer_0580: Phosphate transport system permease protein 1 [K02036; EC 7.3.2.1]
  Rfer_0184: Phosphonate-binding periplasmic protein [K02044]
  Rfer_1615: Phosphonate-binding periplasmic protein [K02044]
  Rfer_1617: Phosphonate uptake transporter [K02042]
  Rfer_1618: Phosphonate uptake transporter [K02042]
  Rfer_0183: Phosphonate uptake transporter [K02042]
  Rfer_0185: Phosphonate ABC transporter PhnC, ATP-binding [K02041; EC 7.3.2.2]
  Rfer_1616: ABC transporter related [K02041; EC 7.3.2.2]
  Rfer_2324: extracellular solute-binding protein, family 3 [K09969]
  Rfer_2325: Amino acid ABC transporter, permease protein, 3-TM region, His/Glu/Gln/Arg/opine [K09970]
  Rfer_2326: Amino acid ABC transporter, permease protein, 3-TM region, His/Glu/Gln/Arg/opine [K09971]
  Rfer_2327: ABC transporter related [K09972; EC 7.4.2.1]
  Rfer_1525: extracellular solute-binding protein, family 3 [K10022]
  Rfer_1523: Amino acid ABC transporter, permease protein, 3-TM region, His/Glu/Gln/Arg/opine [K10023]
  Rfer_1524: Amino acid ABC transporter, permease protein, 3-TM region, His/Glu/Gln/Arg/opine [K10024]
  Rfer_1521: ABC transporter related [K10025; EC 7.4.2.1]
  Rfer_1077: extracellular ligand-binding receptor [K01999]
  Rfer_0214: Extracellular ligand-binding receptor [K01999]
  Rfer_0269: Extracellular ligand-binding receptor [K01999]
  Rfer_0288: Extracellular ligand-binding receptor [K01999]
  Rfer_1487: putative transporter signal peptide protein [K01999]
  Rfer_2119: Extracellular ligand-binding receptor [K01999]
  Rfer_2392: extracellular ligand-binding receptor [K01999]
  Rfer_4065: extracellular ligand-binding receptor [K01999]
  Rfer_3230: Extracellular ligand-binding receptor [K01999]
  Rfer_2391: extracellular ligand-binding receptor [K01999]
  Rfer_1838: Extracellular ligand-binding receptor [K01999]
  Rfer_3504: Extracellular ligand-binding receptor [K01999]
  Rfer_3538: conserved hypothetical protein [K01999]
  Rfer_1012: Extracellular ligand-binding receptor [K01999]
  Rfer_0371: Extracellular ligand-binding receptor [K01999]
  Rfer_2589: Extracellular ligand-binding receptor [K01999]
  Rfer_2810: Extracellular ligand-binding receptor [K01999]
  Rfer_1005: Extracellular ligand-binding receptor [K01999]
  Rfer_1078: inner-membrane translocator [K01997]
  Rfer_0213: inner-membrane translocator [K01997]
  Rfer_0268: inner-membrane translocator [K01997]
  Rfer_0289: inner-membrane translocator [K01997]
  Rfer_2390: inner-membrane translocator [K01997]
  Rfer_3172: inner-membrane translocator [K01997]
  Rfer_2588: inner-membrane translocator [K01997]
  Rfer_4063: inner-membrane translocator [K01997]
  Rfer_1003: inner-membrane translocator [K01997]
  Rfer_1837: inner-membrane translocator [K01997]
  Rfer_3499: inner-membrane translocator [K01997]
  Rfer_3540: inner-membrane translocator [K01997]
  Rfer_1013: inner-membrane translocator [K01997]
  Rfer_0212: inner-membrane translocator [K01998]
  Rfer_0267: ABC transporter related [K01995, K01998]
  Rfer_0290: inner-membrane translocator [K01998]
  Rfer_2389: inner-membrane translocator [K01998]
  Rfer_3171: inner-membrane translocator [K01998]
  Rfer_4064: inner-membrane translocator [K01998]
  Rfer_1004: inner-membrane translocator [K01998]
  Rfer_1079: inner-membrane translocator [K01998]
  Rfer_1836: ABC transporter related [K01995, K01998]
  Rfer_3500: inner-membrane translocator [K01998]
  Rfer_3539: inner-membrane translocator [K01998]
  Rfer_2587: inner-membrane translocator [K01998]
  Rfer_1014: inner-membrane translocator [K01998]
  Rfer_1075: ABC transporter related [K01995]
  Rfer_0211: ABC transporter related [K01995]
  Rfer_0291: ABC transporter related [K01995]
  Rfer_2388: ABC transporter related [K01995]
  Rfer_3170: ABC transporter related [K01995]
  Rfer_2586: ABC transporter related [K01995]
  Rfer_1001: ABC transporter related [K01995]
  Rfer_3501: ABC transporter related [K01995]
  Rfer_3541: ABC transporter related [K01995]
  Rfer_4062: ABC transporter related [K01995]
  Rfer_1015: ABC transporter related [K01995]
  Rfer_1076: ABC transporter related [K01996]
  Rfer_0210: ABC transporter related [K01996]
  Rfer_0266: ABC transporter related [K01996]
  Rfer_0292: ABC transporter related [K01996]
  Rfer_2387: ABC transporter related [K01996]
  Rfer_3169: ABC transporter related [K01996]
  Rfer_4066: ABC transporter related [K01996]
  Rfer_1002: ABC transporter related [K01996]
  Rfer_1835: ABC transporter related [K01996]
  Rfer_3502: ABC transporter related [K01996]
  Rfer_3537: ABC transporter related [K01996]
  Rfer_2585: ABC transporter related [K01996]
  Rfer_1770: Lipoprotein YaeC [K02073]
  Rfer_1771: binding-protein-dependent transport systems inner membrane component [K02072]
  Rfer_1772: ABC transporter related [K02071]
  Rfer_3381: twin-arginine translocation pathway signal [K11959]
  Rfer_3380: inner-membrane translocator [K11960]
  Rfer_3379: inner-membrane translocator [K11961]
  Rfer_3378: ABC transporter related [K11962]
  Rfer_3377: ABC transporter related [K11963]
  Rfer_1949: extracellular solute-binding protein, family 5 [K12368]
  Rfer_1953: binding-protein-dependent transport systems inner membrane component [K12369]
  Rfer_1952: binding-protein-dependent transport systems inner membrane component [K12370]
  Rfer_1951: Oligopeptide/dipeptide ABC transporter, ATP-binding protein-like [K12371]
  Rfer_1950: Oligopeptide/dipeptide ABC transporter, ATP-binding protein-like [K12372]
  Rfer_3103: extracellular solute-binding protein, family 5 [K13889]
  Rfer_3104: binding-protein-dependent transport systems inner membrane component [K13890]
  Rfer_3105: binding-protein-dependent transport systems inner membrane component [K13891]
  Rfer_3102: Oligopeptide/dipeptide ABC transporter, ATP-binding protein-like [K13892]
  Rfer_2128: extracellular solute-binding protein, family 5 [K13893]
  Rfer_2129: binding-protein-dependent transport systems inner membrane component [K13894]
  Rfer_2130: binding-protein-dependent transport systems inner membrane component [K13895]
  Rfer_2131: ABC transporter related [K13896]
  Rfer_3557: ABC-2 type transporter, NodJ family [K09694]
  Rfer_3558: ABC transporter related [K09695]
  Rfer_3232: Lipoprotein releasing system, transmembrane protein, LolC/E family [K09808]
  Rfer_3231: Lipoprotein releasing system, ATP-binding protein [K09810; EC 7.6.2.-]
  Rfer_0042: Heme exporter protein D (CcmD) [K02196]
  Rfer_0043: heme exporter protein CcmC [K02195]
  Rfer_0044: heme exporter protein CcmB [K02194]
  Rfer_0045: heme exporter protein CcmA [K02193; EC 7.6.2.5]
  Rfer_2115: permease YjgP/YjgQ [K07091]
  Rfer_2114: permease YjgP/YjgQ [K11720]
  Rfer_0777: ABC transporter related [K06861; EC 7.5.2.5]
  Rfer_3202: putative transmembrane protein [K19341]
  Rfer_3201: ABC transporter related [K19340]
  Rfer_2090: Lipid A export ATP-binding/permease protein MsbA [K11085; EC 7.5.2.6]
  Rfer_2722: ABC transporter related [K11004]
  Rfer_3493: ABC transporter related [K24821]
  Rfer_3770: ABC transporter related [K12541]
  Rfer_0735: ABC transporter-like [K02471]
  Rfer_3826: ABC transporter related [K02471]

This pathway is ABC transporters - Rhodoferax ferrireducens.
KEGG pathway rfr02010
Class: Environmental Information Processing > Membrane transport
